One subsystem of 2650157.13 (emmamglass/ProbioticsAndWomensHealth), a genome-scale metabolic model of Bacteroides zhangwenhongii: 9 reactions and 10 genes.
The model file names no subsystems; reactions are grouped by the subsystem or pathway that their identifiers have in BiGG, VMH, KEGG or MetaCyc, so a group may be only a fragment of its pathway.
The model names genes by KEGG entries, such as bcae:A4V03_00805. These are probably homologs, not this organism's own genes.

1. ATP:propanoate adenyltransferase, EC 6.2.1.1, 6.2.1.17
   Propionate + ATP → Propionyladenylate + PPi  (cytosol)
   Genes: bcae:A4V03_00805 or rch:RUM_09930

2. Propionyladenylate:Coa Propionyltransferase, EC 6.2.1.1, 6.2.1.17
   CoA + Propionyladenylate ⇌ AMP + H+ + Propionyl-CoA  (cytosol)
   Genes: bcae:A4V03_00805 or rch:RUM_09930

3. PTAALT-RXN, EC 2.3.1.-, 2.3.1.222, 2.3.1.8
   Phosphate + Propionyl-CoA ⇌ Propionyl phosphate + CoA  (cytosol)
   Genes: bcac:CGC64_05380

4. ATP:propanoate phosphotransferase, EC 2.7.2.1, 2.7.2.15
   ATP + Propionate ⇌ ADP + Propionyl phosphate  (cytosol)
   Genes: achr:C2U31_11105 or bcae:A4V03_00530

5. 2-Oxobutanoate formate lyase, EC 2.3.1.-, 2.3.1.54
   CoA + 2-Oxobutyrate ⇌ Formate + Propionyl-CoA  (cytosol)
   Genes: boa:Bovatus_04977

6. Propanoate:CoA ligase (ADP-forming), EC 6.2.1.13
   Propionate + ATP + CoA ⇌ ADP + Phosphate + Propionyl-CoA  (cytosol)
   Genes: thv:ADU37_CDS00650

7. Propane-1,2-diol:NAD+ oxidoreductase, EC 1.1.1.77
   1,2-Propanediol + NAD ⇌ L-Lactaldehyde + NADH + H+  (cytosol)
   Genes: bxy:BXY_48200

8. Glycerone-Phosphate Phosphate-Lyase (Methylglyoxal-Forming), EC 4.2.3.3
   Glycerone-phosphate → Phosphate + 2-Oxopropanal  (cytosol)
   Genes: bcae:A4V03_13845

9. R02528, EC 1.1.1.-
   NADPH + H+ + 2-Oxopropanal ⇌ Acetol + NADP  (cytosol)
   Genes: boa:Bovatus_01214

Subsystem: Propanoate metabolism